Peptidoglycan biosynthesis in Vibrio algicola

Class: Cell wall biogenesis. Proteins placed by automatic annotation (unreviewed entries).

Member: D-alanine--D-alanine ligase (EC 6.3.2.4). Genes: ddl (GFB47_13595, A0A5Q0TK19)
  2 D-alanine + ATP = D-alanyl-D-alanine + ADP + phosphate + H(+) [RHEA:11224]
Member: UDP-N-acetylmuramate dehydrogenase (EC 1.3.1.98). Genes: murB (GFB47_00465, A0A5Q0TFE5)
  UDP-N-acetyl-alpha-D-muramate + NADP(+) = UDP-N-acetyl-3-O-(1-carboxyvinyl)-alpha-D-glucosamine + NADPH + H(+) [RHEA:12248]
Member: glutamate racemase (EC 5.1.1.3). Genes: murI (GFB47_00250, A0A5Q0TA20)
  L-glutamate = D-glutamate [RHEA:12813]
Member: UDP-N-acetylmuramoyl-L-alanine--D-glutamate ligase (EC 6.3.2.9). Genes: murD (GFB47_01720, A0A5Q0TEA2)
  UDP-N-acetyl-alpha-D-muramoyl-L-alanine + D-glutamate + ATP = UDP-N-acetyl-alpha-D-muramoyl-L-alanyl-D-glutamate + ADP + phosphate + H(+) [RHEA:16429]
Member: UDP-N-acetylglucosamine 1-carboxyvinyltransferase (EC 2.5.1.7). Genes: murA (GFB47_02115, A0A5Q0TBZ8)
  phosphoenolpyruvate + UDP-N-acetyl-alpha-D-glucosamine = UDP-N-acetyl-3-O-(1-carboxyvinyl)-alpha-D-glucosamine + phosphate [RHEA:18681]
Member: UDP-N-acetylmuramate--L-alanine ligase (EC 6.3.2.8). Genes: murC (GFB47_01735, A0A5Q0TAU5)
  UDP-N-acetyl-alpha-D-muramate + L-alanine + ATP = UDP-N-acetyl-alpha-D-muramoyl-L-alanine + ADP + phosphate + H(+) [RHEA:23372]
Member: UDP-N-acetylmuramoyl-L-alanyl-D-glutamate--2,6-diaminopimelate ligase (EC 6.3.2.13). Genes: murE (GFB47_01705, A0A5Q0TAU0)
  UDP-N-acetyl-alpha-D-muramoyl-L-alanyl-D-glutamate + meso-2,6-diaminopimelate + ATP = UDP-N-acetyl-alpha-D-muramoyl-L-alanyl-gamma-D-glutamyl-meso-2,6-diaminopimelate + ADP + phosphate + H(+) [RHEA:23676]
Member: peptidoglycan glycosyltransferase (EC 2.4.99.28). Genes: rodA (GFB47_03190, A0A5Q0TBM7), ftsW (GFB47_01725, A0A5Q0TDR7), GFB47_01095 (A0A5Q0TDT0), mrcB (GFB47_01610, A0A5Q0TG20), mtgA (GFB47_08110, A0A5Q0TJX9)
  [GlcNAc-(1->4)-Mur2Ac(oyl-L-Ala-gamma-D-Glu-L-Lys-D-Ala-D-Ala)](n)-di-trans,octa-cis-undecaprenyl diphosphate + beta-D-GlcNAc-(1->4)-Mur2Ac(oyl-L-Ala-gamma-D-Glu-L-Lys-D-Ala-D-Ala)-di-trans,octa-cis-undecaprenyl diphosphate = [GlcNAc-(1->4)-Mur2Ac(oyl-L-Ala-gamma-D-Glu-L-Lys-D-Ala-D-Ala)](n+1)-di-trans,octa-cis-undecaprenyl diphosphate + di-trans,octa-cis-undecaprenyl diphosphate + H(+) [RHEA:23708]
Member: UDP-N-acetylmuramoyl-tripeptide--D-alanyl-D-alanine ligase (EC 6.3.2.10). Genes: murF (GFB47_01710, A0A5Q0TAX9)
  D-alanyl-D-alanine + UDP-N-acetyl-alpha-D-muramoyl-L-alanyl-gamma-D-glutamyl-meso-2,6-diaminopimelate + ATP = UDP-N-acetyl-alpha-D-muramoyl-L-alanyl-gamma-D-glutamyl-meso-2,6-diaminopimeloyl-D-alanyl-D-alanine + ADP + phosphate + H(+) [RHEA:28374]
Member: phospho-N-acetylmuramoyl-pentapeptide-transferase (EC 2.7.8.13). Genes: mraY (GFB47_01715, A0A5Q0TBT0)
  UDP-N-acetyl-alpha-D-muramoyl-L-alanyl-gamma-D-glutamyl-meso-2,6-diaminopimeloyl-D-alanyl-D-alanine + di-trans,octa-cis-undecaprenyl phosphate = di-trans,octa-cis-undecaprenyl diphospho-N-acetyl-alpha-D-muramoyl-L-alanyl-D-glutamyl-meso-2,6-diaminopimeloyl-D-alanyl-D-alanine + UMP [RHEA:28386]
Member: undecaprenyldiphospho-muramoylpentapeptide beta-N-acetylglucosaminyltransferase (EC 2.4.1.227). Genes: murG (GFB47_01730, A0A5Q0TH87)
  di-trans,octa-cis-undecaprenyl diphospho-N-acetyl-alpha-D-muramoyl-L-alanyl-D-glutamyl-meso-2,6-diaminopimeloyl-D-alanyl-D-alanine + UDP-N-acetyl-alpha-D-glucosamine = di-trans,octa-cis-undecaprenyl diphospho-[N-acetyl-alpha-D-glucosaminyl-(1->4)]-N-acetyl-alpha-D-muramoyl-L-alanyl-D-glutamyl-meso-2,6-diaminopimeloyl-D-alanyl-D-alanine + UDP + H(+) [RHEA:31227]
Other members. Genes: ftsI (GFB47_01700, A0A5Q0TC80), mrdA (GFB47_03195, A0A5Q0TCJ2), GFB47_03180 (A0A5Q0TCY2), murJ (GFB47_09055, A0A5Q0THZ4)
